GMP biosynthesis in Microlunatus sagamiharensis

Class: Purine metabolism. Proteins placed by automatic annotation (unreviewed entries).

Sub-pathway: GMP from XMP (L-Gln route)
Step 1 of 1: GMP synthase (glutamine-hydrolyzing) (EC 6.3.5.2). Genes: guaA (SAMN04488544_0197, A0A1H2LIQ0)
  XMP + L-glutamine + ATP + H2O = GMP + L-glutamate + AMP + diphosphate + 2 H(+) [RHEA:11680]
